A KEGG organism pathway
Organism: Caenorhabditis elegans (nematode) (Eukaryotes > Animals > other Ecdysozoa > Nematodes)
Projected from a reference pathway through KEGG orthologs, so not all of it need apply to this organism.

Reactions
- L-Selenocysteine => L-Alanine + Hydrogen selenide. L-Selenocysteine + Reduced acceptor <=> Hydrogen selenide + L-Alanine + Acceptor (R03599, EC 4.4.1.16). Catalysed by selenocysteine lyase: scly-1 (CELE_F13H8.9).
- Hydrogen selenide => Selenophosphoric acid. ATP + Hydrogen selenide + H2O <=> AMP + Selenophosphoric acid + Orthophosphate (R03595, EC 2.7.9.3). Catalysed by selenide, water dikinase: seld-1 (CELE_Y45F10A.4).
- O-Phosphoseryl-tRNA(Sec) + Selenophosphoric acid => L-Selenocysteinyl-tRNA(Sec). O-Phosphoseryl-tRNA(Sec) + Selenophosphoric acid + H2O <=> L-Selenocysteinyl-tRNA(Sec) + 2 Orthophosphate (R08224, EC 2.9.1.2). Catalysed by O-phospho-L-seryl-tRNASec:L-selenocysteinyl-tRNA synthase: secs-1 (CELE_D1054.13).
- Selenate => Adenylyl selenate. ATP + Selenate <=> Diphosphate + Adenylyl selenate (R04929, EC 2.7.7.4). Catalysed by 3'-phosphoadenosine 5'-phosphosulfate synthase: pps-1 (CELE_T14G10.1).
- Se-Methyl-L-selenocysteine => Methaneselenol. Se-Methyl-L-selenocysteine + H2O <=> Pyruvate + Ammonia + Methaneselenol (R09366, EC 4.4.1.1, 4.4.1.13). Catalysed by kynurenine---oxoglutarate transaminase / cysteine-S-conjugate beta-lyase / glutamine---phenylpyruvate transaminase: nkat-1 (CELE_F28H6.3), nkat-3 (CELE_R03A10.4); cystathionine gamma-lyase: cth-1 (CELE_F22B8.6), cth-2 (CELE_ZK1127.10).
- Se-Methyl-L-selenocysteine => Methylselenopyruvate. Se-Methyl-L-selenocysteine + 4-Methylthio-2-oxobutanoic acid <=> Methylselenopyruvate + L-Methionine (R09373, EC 2.6.1.-). Catalysed by kynurenine---oxoglutarate transaminase / cysteine-S-conjugate beta-lyase / glutamine---phenylpyruvate transaminase: nkat-1, nkat-3.
- L-Selenocystathionine => Selenohomocysteine. L-Selenocystathionine + H2O <=> Selenohomocysteine + Ammonia + Pyruvate (R04941, EC 4.4.1.13). Catalysed by kynurenine---oxoglutarate transaminase / cysteine-S-conjugate beta-lyase / glutamine---phenylpyruvate transaminase: nkat-1, nkat-3.
- Selenohomocysteine => L-Selenomethionine. Selenohomocysteine + 5-Methyltetrahydropteroyltri-L-glutamate <=> L-Selenomethionine + Tetrahydropteroyltri-L-glutamate (R09365, EC 2.1.1.13). Catalysed by 5-methyltetrahydrofolate--homocysteine methyltransferase: metr-1 (CELE_R03D7.1).
- L-Selenomethionine => Methaneselenol. L-Selenomethionine + H2O <=> Methaneselenol + Ammonia + 2-Oxobutanoate (R04770, EC 4.4.1.1). Catalysed by cystathionine gamma-lyase: cth-1, cth-2.
- L-Selenomethionine => Selenomethionyl-tRNA(Met). ATP + L-Selenomethionine + tRNA(Met) <=> AMP + Diphosphate + Selenomethionyl-tRNA(Met) (R04773, EC 6.1.1.10). Catalysed by methionyl-tRNA synthetase: mars-1 (CELE_F58B3.5), Y105E8A.20 (CELE_Y105E8A.20).
- Selenite => Hydrogen selenide. Hydrogen selenide + 3 NADP+ + 3 H2O <=> Selenite + 3 NADPH + 5 H+ (R03596, EC 1.8.1.9). Catalysed by thioredoxin reductase (NADPH): trxr-1 (CELE_C06G3.7), trxr-2 (CELE_ZK637.10).
- L-Seryl-tRNA(Sec) => O-Phosphoseryl-tRNA(Sec). L-Seryl-tRNA(Sec) + ATP <=> O-Phosphoseryl-tRNA(Sec) + ADP (R08223, EC 2.7.1.164). Catalysed by O-phosphoseryl-tRNA(Sec) kinase: pstk-1 (CELE_Y49E10.22).
- Methylselenic acid => Methaneselenol. 2 NADPH + 2 H+ + Methylselenic acid <=> 2 NADP+ + 2 H2O + Methaneselenol (R09372, EC 1.8.1.9). Catalysed by thioredoxin reductase (NADPH): trxr-1, trxr-2.

Compounds on the reference map, across all species
Protein; L-Alanine; Hydrogen selenide; Dimethyl selenide; Selenophosphoric acid; L-Selenomethionine; Selenomethionyl-tRNA(Met); Selenite; Adenylyl selenate; L-Selenocysteine; Se-Methyl-L-selenocysteine; Se-Methylselenomethionine; gamma-Glutamyl-Se-methylselenocysteine; Selenate; Selenohomocysteine; L-Selenocystathionine; Methaneselenol; L-Seryl-tRNA(Sec); L-Selenocysteinyl-tRNA(Sec); O-Phosphoseryl-tRNA(Sec); Selenodiglutathione; Glutathioselenol; Trimethylselenonium; 1-Methylseleno-N-acetyl-D-galactosamine; Methylselenic acid; Methylselenopyruvate; Methylselenocysteine Se-oxide

This pathway is Selenocompound metabolism - Caenorhabditis elegans (nematode).
KEGG pathway cel00450
Class: Metabolism > Metabolism of other amino acids

References
- Hoefig CS et al. Comparison of different selenocompounds with respect to nutritional value vs. toxicity using liver cells in culture. J Nutr Biochem 22:945-55 (2011) doi:10.1016/j.jnutbio.2010.08.006
- McKenzie MJ et al. Accumulation of an organic anticancer selenium compound in a transgenic Solanaceous species shows wider applicability of the selenocysteine methyltransferase transgene from selenium hyperaccumulators. Transgenic Res 18:407-24 (2009) doi:10.1007/s11248-008-9233-0
- Pinto JT et al. Chemopreventive mechanisms of alpha-keto acid metabolites of naturally occurring organoselenium compounds. Amino Acids 41:29-41 (2011) doi:10.1007/s00726-010-0578-3
- Suzuki KT et al. Selenocysteine beta-lyase and methylselenol demethylase in the metabolism of Se-methylated selenocompounds into selenide. Biochim Biophys Acta 1770:1053-61 (2007) doi:10.1016/j.bbagen.2007.03.007
- Gromer S and Gross JH. Methylseleninate is a substrate rather than an inhibitor of mammalian thioredoxin reductase. Implications for the antitumor effects of selenium. J Biol Chem 277:9701-6 (2002) doi:10.1074/jbc.M109234200
